# Glycerophospholipid metabolism - Corynebacterium imitans
KEGG pathway cii00564
Organism: Corynebacterium imitans (Prokaryotes > Bacteria > Actinomycetota > Corynebacterium)
Derived from the reference map by orthology, which does not show that the pathway is active here.
Only part of this genome's gene assignments is listed here.
Class: Metabolism > Lipid metabolism

## Reactions
- Phosphatidate => CDP-diacylglycerol. CTP + Phosphatidate <=> Diphosphate + CDP-diacylglycerol (R01799, EC 2.7.7.41). Catalysed by phosphatidate cytidylyltransferase: CIMIT_07710.
- sn-Glycero-3-phosphocholine => sn-Glycerol 3-phosphate + Choline. sn-Glycero-3-phosphocholine + H2O <=> Choline + sn-Glycerol 3-phosphate (R01030, EC 3.1.4.46). Catalysed by glycerophosphoryl diester phosphodiesterase: CIMIT_11225, CIMIT_11230.
- sn-Glycerol 3-phosphate <=> Glycerone phosphate. sn-Glycerol 3-phosphate + NAD+ <=> Glycerone phosphate + NADH + H+ (R00842, EC 1.1.1.94). Catalysed by glycerol-3-phosphate dehydrogenase (NAD(P)+): CIMIT_05445.
- 1-Acyl-sn-glycerol 3-phosphate => Phosphatidate. Phosphatidate + CoA <=> 1-Acyl-sn-glycerol 3-phosphate + Acyl-CoA (R02241, EC 2.3.1.51). Catalysed by 1-acyl-sn-glycerol-3-phosphate acyltransferase: CIMIT_08270.
- sn-Glycerol 3-phosphate <=> Glycerone phosphate. sn-Glycerol 3-phosphate + NADP+ <=> Glycerone phosphate + NADPH + H+ (R00844, EC 1.1.1.94). Catalysed by glycerol-3-phosphate dehydrogenase (NAD(P)+): CIMIT_05445.
- sn-Glycero-3-phosphoethanolamine => Ethanolamine + sn-Glycerol 3-phosphate. sn-Glycero-3-phosphoethanolamine + H2O <=> Ethanolamine + sn-Glycerol 3-phosphate (R01470, EC 3.1.4.46). Catalysed by glycerophosphoryl diester phosphodiesterase: CIMIT_11225, CIMIT_11230.
- CDP-diacylglycerol => Phosphatidylglycerophosphate. CDP-diacylglycerol + sn-Glycerol 3-phosphate <=> CMP + Phosphatidylglycerophosphate (R01801, EC 2.7.8.5). Catalysed by CDP-diacylglycerol---glycerol-3-phosphate 3-phosphatidyltransferase: CIMIT_07435.
